# Aminoacyl-tRNA biosynthesis - Intestinibacter bartlettii
KEGG pathway ibr00970
Organism: Intestinibacter bartlettii (Prokaryotes > Bacteria > Clostridia > Intestinibacter)
Projected from a reference pathway through KEGG orthologs, so not all of it need apply to this organism.
Only part of this genome's gene assignments is listed here.
Class: Genetic Information Processing > Translation

## Reactions
  L-Tyrosine => L-Tyrosyl-tRNA(Tyr). ATP + L-Tyrosine + tRNA(Tyr) <=> AMP + Diphosphate + L-Tyrosyl-tRNA(Tyr) (R02918, EC 6.1.1.1). Catalysed by tyrosyl-tRNA synthetase: tyrS (NQ514_08505), tyrS (NQ514_09445).
  L-Alanine => L-Alanyl-tRNA. ATP + L-Alanine + tRNA(Ala) <=> AMP + Diphosphate + L-Alanyl-tRNA (R03038, EC 6.1.1.7). Catalysed by alanyl-tRNA synthetase: alaS (NQ514_06650), NQ514_09820.
  L-Arginine => L-Arginyl-tRNA(Arg). ATP + L-Arginine + tRNA(Arg) <=> AMP + Diphosphate + L-Arginyl-tRNA(Arg) (R03646, EC 6.1.1.19). Catalysed by arginyl-tRNA synthetase: argS (NQ514_13170).
  L-Aspartate => L-Aspartyl-tRNA(Asn). ATP + L-Aspartate + tRNA(Asn) <=> AMP + Diphosphate + L-Aspartyl-tRNA(Asn) (R03647, EC 6.1.1.23). Catalysed by nondiscriminating aspartyl-tRNA synthetase: aspS (NQ514_08670).
  L-Asparagine => L-Asparaginyl-tRNA(Asn). ATP + L-Asparagine + tRNA(Asn) <=> AMP + Diphosphate + L-Asparaginyl-tRNA(Asn) (R03648, EC 6.1.1.22). Catalysed by asparaginyl-tRNA synthetase: asnS (NQ514_09890).
  L-Asparaginyl-tRNA(Asn) => L-Aspartyl-tRNA(Asn). L-Asparaginyl-tRNA(Asn) + L-Glutamate + Orthophosphate + ADP <=> L-Aspartyl-tRNA(Asn) + L-Glutamine + ATP + H2O (R04212, EC 6.3.5.6). Catalysed by aspartyl-tRNA(Asn)/glutamyl-tRNA(Gln) amidotransferase subunit A: gatA (NQ514_08660); aspartyl-tRNA(Asn)/glutamyl-tRNA(Gln) amidotransferase subunit B: gatB (NQ514_08655); aspartyl-tRNA(Asn)/glutamyl-tRNA(Gln) amidotransferase subunit C: gatC (NQ514_08665).
  L-Cysteine => L-Cysteinyl-tRNA(Cys). ATP + L-Cysteine + tRNA(Cys) <=> AMP + Diphosphate + L-Cysteinyl-tRNA(Cys) (R03650, EC 6.1.1.16). Catalysed by cysteinyl-tRNA synthetase: cysS (NQ514_01485).
  L-Glutamate => L-Glutamyl-tRNA(Gln). ATP + L-Glutamate + tRNA(Gln) <=> AMP + Diphosphate + L-Glutamyl-tRNA(Gln) (R03651, EC 6.1.1.24). Catalysed by nondiscriminating glutamyl-tRNA synthetase: gltX (NQ514_00705).
  L-Glutamine => Glutaminyl-tRNA. ATP + L-Glutamine + tRNA(Gln) <=> AMP + Diphosphate + Glutaminyl-tRNA (R03652, EC 6.1.1.18). Catalysed by glutaminyl-tRNA synthetase: NQ514_07730.
  Glutaminyl-tRNA => L-Glutamyl-tRNA(Gln). Glutaminyl-tRNA + L-Glutamate + Orthophosphate + ADP <=> L-Glutamyl-tRNA(Gln) + L-Glutamine + ATP + H2O (R03905, EC 6.3.5.7). Catalysed by aspartyl-tRNA(Asn)/glutamyl-tRNA(Gln) amidotransferase subunit A: gatA; aspartyl-tRNA(Asn)/glutamyl-tRNA(Gln) amidotransferase subunit B: gatB; aspartyl-tRNA(Asn)/glutamyl-tRNA(Gln) amidotransferase subunit C: gatC.
  Glycine => Glycyl-tRNA(Gly). ATP + Glycine + tRNA(Gly) <=> AMP + Diphosphate + Glycyl-tRNA(Gly) (R03654, EC 6.1.1.14). Catalysed by glycyl-tRNA synthetase alpha chain: glyQ (NQ514_10350); glycyl-tRNA synthetase beta chain: glyS (NQ514_10345).
  L-Histidine => L-Histidyl-tRNA(His). ATP + L-Histidine + tRNA(His) <=> AMP + Diphosphate + L-Histidyl-tRNA(His) (R03655, EC 6.1.1.21). Catalysed by histidyl-tRNA synthetase: hisS (NQ514_12575).
  L-Isoleucine => L-Isoleucyl-tRNA(Ile). ATP + L-Isoleucine + tRNA(Ile) <=> AMP + Diphosphate + L-Isoleucyl-tRNA(Ile) (R03656, EC 6.1.1.5). Catalysed by isoleucyl-tRNA synthetase: ileS (NQ514_10630).
  L-Leucine => L-Leucyl-tRNA. ATP + L-Leucine + tRNA(Leu) <=> AMP + Diphosphate + L-Leucyl-tRNA (R03657, EC 6.1.1.4). Catalysed by leucyl-tRNA synthetase: leuS (NQ514_05925).
  L-Lysine => L-Lysyl-tRNA. ATP + L-Lysine + tRNA(Lys) <=> AMP + Diphosphate + L-Lysyl-tRNA (R03658, EC 6.1.1.6). Catalysed by lysyl-tRNA synthetase, class II: lysS (NQ514_00480).
  L-Methionine => L-Methionyl-tRNA. ATP + L-Methionine + tRNA(Met) <=> AMP + Diphosphate + L-Methionyl-tRNA (R03659, EC 6.1.1.10). Catalysed by methionyl-tRNA synthetase: metG (NQ514_00305).
  L-Methionyl-tRNA + 10-Formyltetrahydrofolate <=> Tetrahydrofolate + N-Formylmethionyl-tRNA (R03940, EC 2.1.2.9). Catalysed by methionyl-tRNA formyltransferase: fmt (NQ514_06060).
  L-Phenylalanine => L-Phenylalanyl-tRNA(Phe). ATP + L-Phenylalanine + tRNA(Phe) <=> AMP + Diphosphate + L-Phenylalanyl-tRNA(Phe) (R03660, EC 6.1.1.20). Catalysed by phenylalanyl-tRNA synthetase alpha chain: pheS (NQ514_13245); phenylalanyl-tRNA synthetase beta chain: pheT (NQ514_13240).
  L-Proline => L-Prolyl-tRNA(Pro). ATP + L-Proline + tRNA(Pro) <=> AMP + Diphosphate + L-Prolyl-tRNA(Pro) (R03661, EC 6.1.1.15). Catalysed by prolyl-tRNA synthetase: NQ514_00710.
  L-Serine => L-Seryl-tRNA(Ser). ATP + L-Serine + tRNA(Ser) <=> AMP + Diphosphate + L-Seryl-tRNA(Ser) (R03662, EC 6.1.1.11). Catalysed by seryl-tRNA synthetase: serS (NQ514_10675).
  L-Threonine => L-Threonyl-tRNA(Thr). ATP + L-Threonine + tRNA(Thr) <=> AMP + Diphosphate + L-Threonyl-tRNA(Thr) (R03663, EC 6.1.1.3). Catalysed by threonyl-tRNA synthetase: thrS (NQ514_13310).
  L-Tryptophan => L-Tryptophanyl-tRNA(Trp). ATP + L-Tryptophan + tRNA(Trp) <=> AMP + Diphosphate + L-Tryptophanyl-tRNA(Trp) (R03664, EC 6.1.1.2). Catalysed by tryptophanyl-tRNA synthetase: trpS (NQ514_03510).
  L-Valine => L-Valyl-tRNA(Val). ATP + L-Valine + tRNA(Val) <=> AMP + Diphosphate + L-Valyl-tRNA(Val) (R03665, EC 6.1.1.9). Catalysed by valyl-tRNA synthetase: NQ514_03450.
  L-Aspartate => L-Aspartyl-tRNA(Asp). tRNA(Asp) + L-Aspartate + ATP <=> L-Aspartyl-tRNA(Asp) + Diphosphate + AMP (R05577, EC 6.1.1.12, 6.1.1.23). Catalysed by aspartyl-tRNA synthetase: aspS (NQ514_12570); nondiscriminating aspartyl-tRNA synthetase: aspS.
  L-Glutamate => L-Glutamyl-tRNA(Glu). tRNA(Glu) + L-Glutamate + ATP <=> L-Glutamyl-tRNA(Glu) + Diphosphate + AMP (R05578, EC 6.1.1.24). Catalysed by nondiscriminating glutamyl-tRNA synthetase: gltX.
  L-Serine => L-Seryl-tRNA(Sec). ATP + L-Serine + tRNA(Sec) <=> AMP + Diphosphate + L-Seryl-tRNA(Sec) (R08218, EC 6.1.1.11). Catalysed by seryl-tRNA synthetase: serS.
  L-Seryl-tRNA(Sec) => L-Selenocysteinyl-tRNA(Sec). L-Seryl-tRNA(Sec) + Selenophosphoric acid <=> L-Selenocysteinyl-tRNA(Sec) + Orthophosphate (R08219, EC 2.9.1.1). Catalysed by L-seryl-tRNA(Ser) seleniumtransferase: selA (NQ514_03155).

## Other genes on the map
  NQ514_00900: tRNA-Asp [K14221]
  NQ514_01005: tRNA-Asp [K14221]
  NQ514_01915: tRNA-Asp [K14221]
  NQ514_00960: tRNA-Phe [K14231]
  NQ514_00890: tRNA-Tyr [K14236]
